Cell cycle - Cyanistes caeruleus (blue tit)
KEGG pathway ccae04110
Organism: Cyanistes caeruleus (blue tit) (Eukaryotes > Animals > Birds > Passeriformes)
Derived from the reference map by orthology, which does not show that the pathway is active here.
Class: Cellular Processes > Cell growth and death

[Interactions and regulation (reference wiring, genes placed by orthology)]
GSK3B inhibits CCND1/CCND2/CCND3 by phosphorylation.
The complex of RBL1 + E2F4/E2F5 + TFDP1/TFDP2 represses expression of MYC.
MYC inhibits ZBTB17.
SMAD2/SMAD3 represses expression of MYC.
SMAD2/SMAD3 induces expression of CDKN1A.
CDKN1A inhibits the complex of CDK6 + CCND1/CCND2/CCND3, CCNE2/CCNE1 and CCNA1/CCNA2/111941893 [CCNA].
The complex of CDK6 + CCND1/CCND2/CCND3 inhibits RBL1/RBL2 and RB1 by phosphorylation.
RBL1/RBL2 dissociates from the complex of TFDP1/TFDP2 + E2F4/E2F5.
RB1 dissociates from the complex of TFDP1/TFDP2 + E2F1/E2F2/E2F3.
The complex of TFDP1/TFDP2 + E2F1/E2F2/E2F3 induces expression of CCNE2/CCNE1.
CCNE2/CCNE1 inhibits CDKN1B and RB1 by phosphorylation.
CDKN1B binds the complex of CDK6 + CCND1/CCND2/CCND3.
CDKN1B inhibits CCNA1/CCNA2/111941893 [CCNA].
CCNA1/CCNA2/111941893 [CCNA] inhibits CDC6, RB1, E2F1/E2F2/E2F3 and FZR1 by phosphorylation.
TGFB1/TGFB2/TGFB3 indirectly activates SMAD2/SMAD3.
The complex of SKP1/CUL1/RBX1 + SKP2 inhibits CDKN1B and CDKN1A by ubiquitination.
MDM2 inhibits RB1.
ATM/ATR activates CHEK1/CHEK2 by phosphorylation.
CHEK1/CHEK2 inhibits CDC25A and 111941854 [CDC25B] by phosphorylation.
CDC25A activates CDK6 and CDK1 by dephosphorylation.
111941854 [CDC25B] activates CDK1 by dephosphorylation.
TTK activates MAD1L1 by phosphorylation.
MAD1L1 activates MAD2L1/MAD2L2.
CDKN2C inhibits the complex of CDK6 + CCND1/CCND2/CCND3.
GADD45G activates PCNA.
GADD45G inhibits CCNB2/CCNB3.
PCNA inhibits the complex of CDK6 + CCND1/CCND2/CCND3.
SFN inhibits CCNB2/CCNB3.
BUB1 binds BUB3.
YWHAZ group (YWHAZ, YWHAQ, YWHAB, YWHAE, YWHAH, YWHAG) binds 111941854 [CDC25B].
The complex of BUB1B + MAD2L1/MAD2L2 + BUB3 inhibits ANAPC1 group (ANAPC1, ANAPC2, CDC27, ANAPC4, ANAPC5, CDC16, ANAPC7, CDC23, ANAPC10, ANAPC13, ANAPC15, ANAPC16).
The complex of CDC20 + ANAPC1 group inhibits PTTG1 by ubiquitination.
The complex of CDC20 + ANAPC1 group indirectly activates the complex of FZR1 + ANAPC1 group.
The complex of FZR1 + ANAPC1 group inhibits PLK1 by ubiquitination.
PLK1 activates 111941854 [CDC25B] by phosphorylation.
The complex of CDK7 + CCNH activates CDK1 by phosphorylation.
The complex of CDK1 + CCNA1/CCNA2/111941893 [CCNA] phosphorylates RB1.
The complex of CDK1 + CCNB2/CCNB3 activates PLK1 by phosphorylation.
The complex of SKP1/CUL1/RBX1 + SKP2 inhibits CCNE2/CCNE1 by ubiquitination.
ABL1 binds RB1.
HDAC1/HDAC2 binds RB1.
WEE1/WEE2 inhibits CDK1 by phosphorylation.
CDKN1A indirectly inhibits FBXO5.
The complex of FBXO5 + ANAPC1 group inhibits FZR1.
CDC14A/CDC14B activates the complex of FZR1 + ANAPC1 group by dephosphorylation.

[Genes]
CCND1 (111930656): G1/S-specific cyclin-D1 [K04503]
CCND2 (111930045): G1/S-specific cyclin-D2 [K10151]
CCND3 (111939904): G1/S-specific cyclin-D3 [K10152]
CDK6 (111924218): cyclin-dependent kinase 6 isoform X1 [K02091; EC 2.7.11.22]
RB1 (111938847): retinoblastoma-associated protein isoform X1 [K06618]
RBL1 (111938353): retinoblastoma-like protein 1 isoform X1 [K04681]
RBL2 (111934599): LOW QUALITY PROTEIN: retinoblastoma-like protein 2 [K16332]
ABL1 (111937004): tyrosine-protein kinase ABL1 isoform X1 [K06619; EC 2.7.10.2]
HDAC1 (111939158): histone deacetylase 1 [K06067; EC 3.5.1.98]
HDAC2 (111927165): histone deacetylase 2 [K06067; EC 3.5.1.98]
E2F1 (111943945): transcription factor E2F1 [K17454]
E2F2 (111939061): transcription factor E2F2-like [K09389]
E2F3 (111923737): transcription factor E2F3 isoform X1 [K06620]
E2F4 (111934756): transcription factor E2F4 [K04682]
E2F5 (111922308): transcription factor E2F5 [K04682]
TFDP1 (111922707): transcription factor Dp-1 isoform X1 [K04683]
TFDP2 (111933512): transcription factor Dp-2 isoform X1 [K09392]
GSK3B (111938905): glycogen synthase kinase-3 beta isoform X1 [K03083; EC 2.7.11.26]
TGFB1 (111942551): transforming growth factor beta-1-like [K13375]
TGFB2 (111926211): transforming growth factor beta-2 [K13376]
TGFB3 (111929961): transforming growth factor beta-3 [K13377]
SMAD2 (111941053): mothers against decapentaplegic homolog 2 isoform X1 [K04500]
SMAD3 (111933962): mothers against decapentaplegic homolog 3 [K23605]
MYC (111925128): myc proto-oncogene protein [K04377]
ZBTB17 (111943756): zinc finger and BTB domain-containing protein 17 isoform X1 [K10500]
CDKN2C (111943841): cyclin-dependent kinase 4 inhibitor C [K06622]
CDKN1B (111942051): cyclin-dependent kinase inhibitor 1B [K06624]
CDKN1A (111944648): cyclin-dependent kinase inhibitor 1 [K06625]
CCNE2 (111924530): G1/S-specific cyclin-E2 isoform X1 [K06626]
CCNE1 (111934658): G1/S-specific cyclin-E1 [K06626]
SKP1 (111935605): S-phase kinase-associated protein 1 [K03094]
CUL1 (111923644): cullin-1 isoform X1 [K03347]
RBX1 (111934630): E3 ubiquitin-protein ligase RBX1 [K03868; EC 2.3.2.32]
SKP2 (111940976): S-phase kinase-associated protein 2 isoform X1 [K03875]
CCNA1 (111922851): cyclin-A1 [K06627]
CCNA2 (111929038): cyclin-A2 isoform X1 [K06627]
111941893: cyclin-A1-like [K06627]
CDC6 (111940077): cell division control protein 6 homolog [K02213]
CDT1 (111942486): DNA replication factor Cdt1-like [K10727]
ORC1 (111942104): origin recognition complex subunit 1 [K02603]
ORC2 (111931982): origin recognition complex subunit 2 [K02604]
ORC3 (111925747): origin recognition complex subunit 3 [K02605]
ORC4 (111932344): origin recognition complex subunit 4 isoform X1 [K02606]
ORC5 (111923256): origin recognition complex subunit 5 [K02607]
ORC6 (111934780): origin recognition complex subunit 6 [K02608]
MCM2 (111935073): DNA replication licensing factor MCM2 [K02540; EC 5.6.2.3]
MCM3 (111927395): DNA replication licensing factor MCM3 [K02541; EC 5.6.2.3]
MCM4 (111924875): DNA replication licensing factor MCM4 [K02212; EC 5.6.2.3]
MCM5 (111935621): DNA replication licensing factor MCM5 [K02209; EC 5.6.2.3]
MCM6 (111932319): LOW QUALITY PROTEIN: DNA replication licensing factor MCM6 [K02542; EC 5.6.2.3]
MCM7 (111944989): DNA replication licensing factor MCM7-like [K02210; EC 5.6.2.3]
CDC45 (111936738): cell division control protein 45 homolog [K06628]
TICRR (111933876): treslin [K26117]
MTBP (111925051): mdm2-binding protein [K26116]
CDC7 (111932805): cell division cycle 7-related protein kinase isoform X1 [K02214; EC 2.7.11.1]
DBF4 (111924190): protein DBF4 homolog A isoform X1 [K06629]
DBF4B (111941930): protein DBF4 homolog B isoform X1 [K06629]
CDK1 (111931551): cyclin-dependent kinase 1 isoform X1 [K02087; EC 2.7.11.22, 2.7.11.23]
CCNB2 (111934176): G2/mitotic-specific cyclin-B2 isoform X1 [K21770]
CCNB3 (111929290): G2/mitotic-specific cyclin-B3-like isoform X1 [K21771]
111941854: M-phase inducer phosphatase 2-like [K05866; EC 3.1.3.48]
YWHAZ (111924492): 14-3-3 protein zeta/delta [K16197]
YWHAQ (111925946): 14-3-3 protein theta [K16197]
YWHAB (111938247): 14-3-3 protein beta/alpha [K16197]
YWHAE (111937740): 14-3-3 protein epsilon isoform X1 [K06630]
YWHAH (111936756): 14-3-3 protein eta [K16198]
YWHAG (111922182): 14-3-3 protein gamma [K16198]
PLK1 (111936205): serine/threonine-protein kinase PLK1 [K06631; EC 2.7.11.21]
WEE1 (111930531): wee1-like protein kinase isoform X1 [K06632; EC 2.7.11.1]
WEE2 (111922560): wee1-like protein kinase 2 [K06632; EC 2.7.11.1]
CCNH (111941638): cyclin-H isoform X1 [K06634]
CDK7 (111941436): cyclin-dependent kinase 7 [K02202; EC 2.7.11.22, 2.7.11.23]
ANAPC1 (111926618): anaphase-promoting complex subunit 1 [K03348]
ANAPC2 (111936916): anaphase-promoting complex subunit 2 isoform X1 [K03349]
CDC27 (111940034): cell division cycle protein 27 homolog [K03350]
ANAPC4 (111928135): anaphase-promoting complex subunit 4 [K03351]
ANAPC5 (111936385): anaphase-promoting complex subunit 5 [K03352]
CDC16 (111922703): cell division cycle protein 16 homolog isoform X1 [K03353]
ANAPC7 (111936708): anaphase-promoting complex subunit 7 [K03354]
CDC23 (111935423): cell division cycle protein 23 homolog isoform X1 [K03355]
ANAPC10 (111928831): anaphase-promoting complex subunit 10 [K03357]
ANAPC13 (111922388): anaphase-promoting complex subunit 13 [K12456]
ANAPC15 (111943507): anaphase-promoting complex subunit 15 [K25228]
ANAPC16 (111931461): anaphase-promoting complex subunit 16 [K25229]
CDC20 (111933152): cell division cycle protein 20 homolog [K03363]
PTTG1 (111935631): securin [K06635]
SMC1A (111942184): structural maintenance of chromosomes protein 1A-like [K06636]
SMC1B (111923336): structural maintenance of chromosomes protein 1B [K06636]
SMC3 (111931305): structural maintenance of chromosomes protein 3 [K06669]
RAD21 (111925057): double-strand-break repair protein rad21 homolog [K06670]
RAD21L1 (111938127): double-strand-break repair protein rad21-like protein 1 [K06670]
STAG2 (111928677): cohesin subunit SA-2 isoform X1 [K06671]
111945845: cohesin subunit SA-2-like isoform X1 [K06671]
STAG1 (111933687): cohesin subunit SA-1 [K06671]
ATRX (111929221): transcriptional regulator ATRX isoform X1 [K10779]
DDX11 (111927741): putative ATP-dependent RNA helicase DDX12 isoform X1 [K11273; EC 5.6.2.7]
NIPBL (111941110): nipped-B-like protein isoform X1 [K06672]
MAU2 (111940263): MAU2 chromatid cohesion factor homolog [K11266]
HDAC8 (111929292): histone deacetylase 8 isoform X1 [K11405; EC 3.5.1.98]
ESCO2 (111927473): N-acetyltransferase ESCO2 [K11268; EC 2.3.1.-]
ESCO1 (111931678): N-acetyltransferase ESCO1-like isoform X1 [K11268; EC 2.3.1.-]
111924944: N-acetyltransferase ESCO1-like isoform X1 [K11268; EC 2.3.1.-]
111924948: N-acetyltransferase ESCO1-like isoform X1 [K11268; EC 2.3.1.-]
111943837: N-acetyltransferase ESCO1-like [K11268; EC 2.3.1.-]
PDS5A (111928087): sister chromatid cohesion protein PDS5 homolog A [K11267]
PDS5B (111922965): sister chromatid cohesion protein PDS5 homolog B [K11267]
WAPL (111931572): wings apart-like protein homolog isoform X1 [K25163]
SGO1 (111923467): shugoshin 1 [K11580]
PPP2CB (111928993): serine/threonine-protein phosphatase 2A catalytic subunit beta isoform [K04382; EC 3.1.3.16]
PPP2CA (111935602): serine/threonine-protein phosphatase 2A catalytic subunit alpha isoform [K04382; EC 3.1.3.16]
111942682: serine/threonine-protein phosphatase 2A catalytic subunit beta isoform-like [K04382; EC 3.1.3.16]
PPP2R5C (111929809): serine/threonine-protein phosphatase 2A 56 kDa regulatory subunit gamma isoform isoform X1 [K11584]
PPP2R5A (111926183): serine/threonine-protein phosphatase 2A 56 kDa regulatory subunit alpha isoform [K11584]
PPP2R5E (111929728): serine/threonine-protein phosphatase 2A 56 kDa regulatory subunit epsilon isoform isoform X1 [K11584]
PPP2R5D (111926353): serine/threonine-protein phosphatase 2A 56 kDa regulatory subunit delta isoform [K11584]
NDC80 (111923999): kinetochore protein NDC80 homolog [K11547]
111924458: kinetochore protein NDC80 homolog [K11547]
KNL1 (111930504): kinetochore scaffold 1 [K11542]
TTK (111925783): dual specificity protein kinase TTK [K08866; EC 2.7.12.1]
MAD1L1 (111936084): mitotic spindle assembly checkpoint protein MAD1 isoform X1 [K06679]
MAD2L1 (111929079): mitotic spindle assembly checkpoint protein MAD2A [K02537]
MAD2L2 (111938712): mitotic spindle assembly checkpoint protein MAD2B [K13728]
BUB1B (111930493): mitotic checkpoint serine/threonine-protein kinase BUB1 beta [K06637; EC 2.7.11.1]
BUB3 (111931388): mitotic checkpoint protein BUB3 isoform X1 [K02180]
BUB1 (111926619): mitotic checkpoint serine/threonine-protein kinase BUB1 [K02178; EC 2.7.11.1]
TRIP13 (111923706): pachytene checkpoint protein 2 homolog [K22399]
MAD2L1BP (111926955): MAD2L1-binding protein [K26093]
FZR1 (111940341): fizzy-related protein homolog [K03364]
FBXO5 (111926715): F-box only protein 5 [K10292]
CDC14A (111932568): dual specificity protein phosphatase CDC14A [K06639; EC 3.1.3.16, 3.1.3.48]
CDC14B (111941816): dual specificity protein phosphatase CDC14B isoform X1 [K06639; EC 3.1.3.16, 3.1.3.48]
EP300 (111934592): histone acetyltransferase p300 [K04498; EC 2.3.1.48]
CREBBP (111936247): CREB-binding protein [K04498; EC 2.3.1.48]
PRKDC (111924874): DNA-dependent protein kinase catalytic subunit [K06642; EC 2.7.11.1]
ATR (111933508): serine/threonine-protein kinase ATR isoform X1 [K06640; EC 2.7.11.1]
ATM (111924074): serine-protein kinase ATM isoform X1 [K04728; EC 2.7.11.1]
MDM2 (111932718): E3 ubiquitin-protein ligase Mdm2 isoform X1 [K06643; EC 2.3.2.27]
GADD45G (111941727): growth arrest and DNA damage-inducible protein GADD45 gamma [K04402]
PCNA (111945849): proliferating cell nuclear antigen [K04802]
SFN (111939082): 14-3-3 protein sigma [K06644]
CHEK1 (111939252): serine/threonine-protein kinase Chk1 [K02216; EC 2.7.11.1]
CHEK2 (111936476): serine/threonine-protein kinase Chk2 isoform X1 [K06641; EC 2.7.11.1]
CDC25A (111925581): M-phase inducer phosphatase 1 isoform X1 [K06645; EC 3.1.3.48]
